# Amino acid metabolism > biosynthesis > pyruvate family > pyruvate-derived amino acids > leucine > 2-isopropylmalate synthase

Organism: Coffea canephora
Source: MapMan bin assignment (PLAZA 5.0)

Genes assigned to this bin (1):
- Cc04_g12930

Identifier: 4.1.3.2.5.1
Parent bin: Amino acid metabolism > biosynthesis > pyruvate family > pyruvate-derived amino acids > leucine
